Metabolism of Angiotensinogen to Angiotensins

Organism: Mus musculus
Source: Reactome R-MMU-2022377; GO: angiotensin maturation (GO:0002003)

Inferred computationally, by protein orthology, from the curated human pathway; names of forms and residue numbers follow that pathway's proteins.

Parent pathway: Peptide hormone metabolism

PMID: 22410251, 22389749, 18793332, 17229979, 17509892, 21499495, 20380117, 21956534, 12676165, 21945916, 20418269

Steps, following the curated links (steps without a link are placed after those that make their inputs):

Step 1: Renin Hydrolyzes Angiotensinogen to Yield Angiotensin I
Equation: H2O + AGT → AGT(25-34)
Location: extracellular region
Catalyst: Renin, aspartic-type endopeptidase activity (EC 3.4.23.-)
Inhibitors (-): aliskiren
Where:
  Renin = any of Ren1(67-406), CTSD(65-412)
  aliskiren = aliskiren [Guide to Pharmacology:4812]
PMID: 4360430, 12045255, 20380117, 4330891, 4322712, 4289389, 12927775, 22193701
Leads to: step 8, step 11, step 4, step 6, step 5, step 14, step 7, step 15

Step 2: Renin Bound to Renin Receptor Hydrolyzes Angiotensinogen to Yield Angiotensin I
Equation: H2O + AGT → AGT(25-34)
Location: extracellular region
Catalyst: Renin:Prorenin Receptor [plasma membrane], aspartic-type endopeptidase activity (active unit: Ren1(67-406)) (EC 3.4.23.-)
Activated by: Renin:Prorenin Receptor [plasma membrane]
Inhibitors (-): aliskiren
Where:
  Renin:Prorenin Receptor = complex of Atp6ap2, Renin
PMID: 12045255, 12927775, 22193701
Leads to: step 8, step 11, step 4, step 6, step 5, step 14, step 7, step 15

Step 3: Prorenin Bound to Renin Receptor Hydrolyzes Angiotensinogen to Yield Angiotensin I
Equation: H2O + AGT → AGT(25-34)
Location: extracellular region
Catalyst: Prorenin-Prorenin Receptor [plasma membrane], aspartic-type endopeptidase activity (active unit: Ren1(24-406)) (EC 3.4.23.-)
Inhibitors (-): aliskiren
Where:
  Prorenin-Prorenin Receptor = complex of Ren1(24-406), Atp6ap2
PMID: 12045255, 12927775, 22193701
Leads to: step 8, step 11, step 4, step 6, step 5, step 14, step 7, step 15

Step 4: Cathepsin Z (Cathepsin X) Hydrolyzes Angiotensin I to Yield Angiotensin II
Equation: H2O + AGT(25-34) → AGT(25-32)
Location: extracellular region
Catalyst: CTSZ [plasma membrane], cysteine-type peptidase activity (EC 3.4)
PMID: 19800993
Leads to: step 9, step 10

Step 5: Angiotensin-converting Enzyme Hydrolyzes Angiotensin I to Yield Angiotensin II
Equation: H2O + AGT(25-34) → AGT(25-32)
Location: extracellular region
Catalyst: ACE(30-1306):Zn2+ [plasma membrane], metallodipeptidase activity
Activated by: Cl-
Where:
  ACE(30-1306):Zn2+ = complex of ACE(30-1306) (Ace), Zn2+
PMID: 6269175, 2846041, 6270633, 12540854, 1848554, 10536878, 1668266, 3017438, 1851160, 2558510
Leads to: step 9, step 10
Leads on, in another pathway, to: AGT(25-32) binds to AGTR2 (in Peptide ligand-binding receptors); AGT(25-32) binds to AGTR1 (in Peptide ligand-binding receptors)

Step 6: Secreted Angiotensin-converting Enzyme Hydrolyzes Angiotensin I to Yield Angiotensin II
Equation: H2O + AGT(25-34) → AGT(25-32)
Location: extracellular region
Catalyst: ACE(30-1232):Zn2+, metallodipeptidase activity
Activated by: Cl-
Inhibitors (-): ACEIs:ACE(30-1232)
Where:
  ACE(30-1232):Zn2+ = complex of ACE(30-1232) (Ace), Zn2+
  ACEIs:ACE(30-1232) = complex of ACE(30-1232) (Ace), ACEIs
  ACEIs = any of benazeprilat, captopril, cilazaprilat, enalaprilat (anhydrous), fosinoprilat, imidaprilat, lisinopril, perindoprilat, quinaprilat, ramiprilat, spiraprilat, trandolaprilat, zofenoprilat, delapril diacid, moexiprilat, temocaprilat
  benazeprilat = benazeprilat [Guide to Pharmacology:6375]
  captopril = captopril [Guide to Pharmacology:5158]
  cilazaprilat = cilazaprilat [Guide to Pharmacology:6461]
  enalaprilat (anhydrous) = enalaprilat [Guide to Pharmacology:6332]
  fosinoprilat = fosinoprilat [Guide to Pharmacology:6457]
  imidaprilat = imidaprilat [Guide to Pharmacology:6378]
  lisinopril = lisinopril [Guide to Pharmacology:6360]
  perindoprilat = perindoprilat [Guide to Pharmacology:6373]
  quinaprilat = quinaprilat [Guide to Pharmacology:6352]
  ramiprilat = ramiprilat [Guide to Pharmacology:6344]
  spiraprilat = spiraprilat [Guide to Pharmacology:6576]
  trandolaprilat = trandolaprilat [Guide to Pharmacology:6455]
  zofenoprilat = zofenoprilat [Guide to Pharmacology:6463]
  delapril diacid = Delapril diacid [PubChem Compound:5488746]
  moexiprilat = moexiprilat [Guide to Pharmacology:6572]
  temocaprilat = Temocaprilat [PubChem Compound:443151]
PMID: 6269175, 6270633, 12540854, 1848554, 10536878, 3017438, 1851160, 2558510
Leads to: step 9, step 10
Leads on, in another pathway, to: AGT(25-32) binds to AGTR2 (in Peptide ligand-binding receptors); AGT(25-32) binds to AGTR1 (in Peptide ligand-binding receptors)

Step 7: Cathepsin G Hydrolyzes Angiotensin I to Yield Angiotensin II
Equation: H2O + AGT(25-34) → AGT(25-32)
Location: extracellular region
Catalyst: Cathepsin G [plasma membrane], serine-type endopeptidase activity (EC 3.4.21.-)
Where:
  Cathepsin G = any of CTSG, Gzmn
PMID: 6807977, 20889553, 9570564
Leads to: step 9, step 10

Step 8: Chymase Hydrolyzes Angiotensin I to Yield Angiotensin II
Equation: H2O + AGT(25-34) → AGT(25-32)
Location: extracellular region
Catalyst: CMA1, serine-type peptidase activity
PMID: 6807977, 2266130, 10899625, 11502696
Leads to: step 9, step 10

Step 9: ENPEP:zn2+ Hydrolyzes Angiotensin II to Yield Angiotensin III
Equation: H2O + AGT(25-32) → AGT(26-32)
Location: extracellular region
Catalyst: ENPEP:Zn2+ dimer [plasma membrane], metallopeptidase activity
Where:
  ENPEP:Zn2+ dimer = complex of 2 ENPEP:Zn2+
  ENPEP:Zn2+ = complex of ENPEP, Zn2+
PMID: 16790432

Step 10: ACE2(18-805):Zn2+ Hydrolyzes Angiotensin II to Yield Angiotensin-(1-7)
Equation: H2O + AGT(25-32) → AGT(25-31)
Location: extracellular region
Catalyst: ACE2(18-805):Zn2+ dimer [plasma membrane], metallocarboxypeptidase activity (EC 3.4.17.-)
Where:
  ACE2(18-805):Zn2+ dimer = complex of 2 ACE2(18-805):Zn2+
  ACE2(18-805):Zn2+ = complex of ACE2(18-805) (Ace2), Zn2+
PMID: 15283675, 11815627

Step 11: ACE2(18-805):Zn2+ Hydrolyzes Angiotensin I to Yield Angiotensin-(1-9)
Equation: H2O + AGT(25-34) → AGT(25-33)
Location: extracellular region
Catalyst: ACE2(18-805):Zn2+ dimer [plasma membrane], metallocarboxypeptidase activity (EC 3.4.17.-)
PMID: 15283675, 10924499, 10969042, 11815627
Leads to: step 12, step 13

Step 12: ACE:Zn2+ hydrolyzes AGT(25-33) (Angiotensin-(1-9)) to AGT(25-31) (Angiotensin-(1-7))
Equation: H2O + AGT(25-33) → AGT(25-31)
Location: extracellular region
Catalyst: ACE(30-1306):Zn2+ [plasma membrane], metallodipeptidase activity
PMID: 15283675

Step 13: Neprilysin hydrolyzes Angiotensin-(1-9) to Angiotensin-(1-7)
Equation: H2O + AGT(25-33) → AGT(25-31)
Location: extracellular region
Catalyst: MME:Zn2+ [plasma membrane], metallopeptidase activity
Where:
  MME:Zn2+ = complex of MME, Zn2+
PMID: 15283675, 17704566, 14747736

Step 14: Mast Cell Carboxypeptidase Hydrolyzes Angiotensin I to Yield Angiotensin-(1-9)
Equation: H2O + AGT(25-34) → AGT(25-33)
Location: extracellular region
Catalyst: CPB1,2,3:Zn2+, metallocarboxypeptidase activity (EC 3.4.17.-)
Where:
  CPB1,2,3:Zn2+ = complex of Carboxypeptidase B, Zn2+
  Carboxypeptidase B = any of CPA3, CPB1, CPB2
PMID: 2708524, 2443571

Step 15: Neprilysin hydrolyzes Angiotensin-(1-10) to Angiotensin-(1-7)
Equation: H2O + AGT(25-34) → AGT(25-31)
Location: extracellular region
Catalyst: MME:Zn2+ [plasma membrane], metallopeptidase activity
PMID: 15283675, 17704566, 14747736

Step 16: CES1 trimer hydrolyses ACEI pro-drugs to ACEIs
Equation: ACEI pro-drugs + H2O → Alcohol + hydrolysed ACEIs + H+
Location: endoplasmic reticulum lumen
Catalyst: CES1 trimer, carboxylesterase activity (EC 3.1.1.1)
Where:
  ACEI pro-drugs = any of benazepril, cilazapril, enalapril, fosinopril, imidapril, perindopril, quinapril, ramipril, spirapril, trandolapril, zofenopril, moexipril, temocapril
  benazepril = benazepril [Guide to Pharmacology:6374]
  cilazapril = cilazapril [Guide to Pharmacology:6459]
  enalapril = enalapril [Guide to Pharmacology:6322]
  fosinopril = fosinopril [Guide to Pharmacology:6456]
  imidapril = imidapril [Guide to Pharmacology:6377]
  perindopril = perindopril [Guide to Pharmacology:6367]
  quinapril = quinapril [Guide to Pharmacology:6350]
  ramipril = ramipril [Guide to Pharmacology:6339]
  spirapril = spirapril [Guide to Pharmacology:6575]
  trandolapril = trandolapril [Guide to Pharmacology:6453]
  zofenopril = zofenopril [Guide to Pharmacology:6462]
  moexipril = moexipril [Guide to Pharmacology:6571]
  temocapril = Temocapril [PubChem Compound:443874]
  hydrolysed ACEIs = any of benazeprilat, cilazaprilat, enalaprilat, fosinoprilat, imidaprilat, perindoprilat, quinaprilat, ramiprilat, spiraprilat, trandolaprilat, zofenoprilat, moexiprilat, temocaprilat
  enalaprilat = enalaprilat [Guide to Pharmacology:6332]
  CES1 trimer = complex of 3 Ces1d
PMID: 24141856, 26076923, 7980644, 9169443

Step 17: ACEIs bind ACE
Equation: ACE(30-1232) (Ace) + ACEIs → ACEIs:ACE(30-1232)
Location: extracellular region
PMID: 6099737, 9211084, 6199136, 17094051, 8480624, 17482898, 12724335, 17355163, 1372856, 2994984, 1691402, 17506591, 383475, 2550647, 1720384, 6097266, 2422495, 24935917, 6303766, 6323221, 1414922, 3243821, 21377823, 2839326, 17547476, 9269955, 12953850, 1893642, 2442550, 1322206, 19337528, 1712267, 10499560, 6328983, 15003987, 7527326, 2527528, 6301835, 2539762, 9112065, 7774515, 2068835, 2853660, 1712710, 18046976, 2483429

Genes (16): Ace, Ace2, Agt, Atp6ap2, Ces1d, Cma1, Cpa3, Cpb1, Cpb2, Ctsd, Ctsg, Ctsz, Enpep, Gzmn, Mme, Ren1